A KEGG organism pathway
Organism: Bacillus rugosus (Prokaryotes > Bacteria > Bacilli > Bacillus)
Derived from the reference map by orthology, which does not show that the pathway is active here.

Genes
  mutS (M0696_09195): DNA mismatch repair protein MutS [K03555]
  M0696_14310: endonuclease MutS2 [K07456]
  mutL (M0696_09200): DNA mismatch repair endonuclease MutL [K03572]
  pcrA (M0696_03700): DNA helicase PcrA [K03657; EC 5.6.2.4]
  M0696_06510: ATP-dependent helicase [K03657; EC 5.6.2.4]
  M0696_16865: UvrD-helicase domain-containing protein [K03657; EC 5.6.2.4]
  xseA (M0696_12050): exodeoxyribonuclease VII large subunit [K03601; EC 3.1.11.6]
  M0696_12045: exodeoxyribonuclease VII small subunit [K03602; EC 3.1.11.6]
  recJ (M0696_13790): single-stranded-DNA-specific exonuclease RecJ [K07462; EC 3.1.-.-]
  ssbA (M0696_20910): single-stranded DNA-binding protein SsbA [K03111]
  ssbB (M0696_18420): single-stranded DNA-binding protein SsbB [K03111]
  dnaE (M0696_14640): DNA polymerase III subunit alpha [K02337; EC 2.7.7.7]
  M0696_08975: PolC-type DNA polymerase III [K03763; EC 2.7.7.7]
  dnaN (M0696_00010): DNA polymerase III subunit beta [K02338; EC 2.7.7.7]
  dnaX (M0696_00130): DNA polymerase III subunit gamma/tau [K02343; EC 2.7.7.7]
  holA (M0696_12690): DNA polymerase III subunit delta [K02340; EC 2.7.7.7]
  holB (M0696_00215): DNA polymerase III subunit delta' [K02341; EC 2.7.7.7]
  ligA (M0696_03705): NAD-dependent DNA ligase LigA [K01972; EC 6.5.1.2]

Name of this pathway: Mismatch repair - Bacillus rugosus
KEGG pathway bry03430
Class: Genetic Information Processing > Replication and repair

DNA mismatch repair (MMR) is a highly conserved biological pathway that plays a key role in maintaining genomic stability. MMR corrects DNA mismatches generated during DNA replication, thereby preventing mutations from becoming permanent in dividing cells. MMR also suppresses homologous recombination and was recently shown to play a role in DNA damage signaling. Defects in MMR are associated with genome-wide instability, predisposition to certain types of cancer including HNPCC, resistance to certain chemotherapeutic agents, and abnormalities in meiosis and sterility in mammalian systems. The Escherichia coli MMR pathway has been extensively studied and is well characterized. In E. coli, the mismatch-activated MutS-MutL-ATP complex licenses MutH to incise the nearest unmethylated GATC sequence. UvrD and an exonuclease generate a gap. This gap is filled by pol III and DNA ligase. The GATC sites are then methylated by Dam. Several human MMR proteins have been identified based on their homology to E. coli MMR proteins. These include human homologs of MutS and MutL. Although E. coli MutS and MutL proteins are homodimers, human MutS and MutL homologs are heterodimers. The role of hemimethylated dGATC sites as a signal for strand discrimination is not conserved from E. coli to human. Human MMR is presumed to be nick-directed in vivo, and is thought to discriminate daughter and template strands using a strand-specific nick.
